# Photosynthesis > calvin cycle > ribulose-1,5-bisphosphat carboxylase/oxygenase (RuBisCo) activity > RuBisCo regulation

Organism: Lonicera japonica
Source: MapMan bin assignment (PLAZA 5.0)

Photosynthesis > calvin cycle > ribulose-1,5-bisphosphat carboxylase/oxygenase (RuBisCo) activity > RuBisCo regulation > lysine N-methyltransferase (RbcMT) (1):
Lj6C784G16

Photosynthesis > calvin cycle > ribulose-1,5-bisphosphat carboxylase/oxygenase (RuBisCo) activity > RuBisCo regulation > ATP-dependent activase (RCA) (4):
Lju2578A0T35, Lj2A90T52, Lj8A80G67, Lj1C941G12

Photosynthesis > calvin cycle > ribulose-1,5-bisphosphat carboxylase/oxygenase (RuBisCo) activity > RuBisCo regulation > xylulose-1,5-bisphosphate phosphatase (CbbY) (1):
Lj5A101T102

Photosynthesis > calvin cycle > ribulose-1,5-bisphosphat carboxylase/oxygenase (RuBisCo) activity > RuBisCo regulation > carboxy-D-arabinitol-1-phosphatase (CA1PP) (1):
Lj1C222T3

Photosynthesis > calvin cycle > ribulose-1,5-bisphosphat carboxylase/oxygenase (RuBisCo) activity > RuBisCo regulation > rbcL-mRNA stability factor (MRL1) (1):
- Lj5C186G10

Identifier: 1.2.1.3
Parent bin: Photosynthesis > calvin cycle > ribulose-1,5-bisphosphat carboxylase/oxygenase (RuBisCo) activity
Child terms with annotated genes: Photosynthesis > calvin cycle > ribulose-1,5-bisphosphat carboxylase/oxygenase (RuBisCo) activity > RuBisCo regulation > lysine N-methyltransferase (RbcMT) (1); Photosynthesis > calvin cycle > ribulose-1,5-bisphosphat carboxylase/oxygenase (RuBisCo) activity > RuBisCo regulation > ATP-dependent activase (RCA) (4); Photosynthesis > calvin cycle > ribulose-1,5-bisphosphat carboxylase/oxygenase (RuBisCo) activity > RuBisCo regulation > xylulose-1,5-bisphosphate phosphatase (CbbY) (1); Photosynthesis > calvin cycle > ribulose-1,5-bisphosphat carboxylase/oxygenase (RuBisCo) activity > RuBisCo regulation > carboxy-D-arabinitol-1-phosphatase (CA1PP) (1); Photosynthesis > calvin cycle > ribulose-1,5-bisphosphat carboxylase/oxygenase (RuBisCo) activity > RuBisCo regulation > rbcL-mRNA stability factor (MRL1) (1)
